Pathway: Cationic antimicrobial peptide (CAMP) resistance - Pectobacterium cacticida
KEGG pathway pcac01503
Organism: Pectobacterium cacticida (Prokaryotes > Bacteria > Enterobacteria > Pectobacterium)
Derived from the reference map by orthology, which does not show that the pathway is active here.
Class: Human Diseases > Drug resistance: antimicrobial

Cationic antimicrobial peptides (CAMPs) play an important role in host defense against microbial infection and are key components of the innate immune response. These are found among all classes of life ranging from prokaryotes to humans. In addition to the natural peptides, thousands of synthetic variants have been produced. CAMPs weaken the integrity of the bacterial inner and outer membranes and subsequently kill bacterial cells. On the other hand, bacteria have developed a number of mechanisms against CAMPs. These resistance mechanisms include decreased affinity to CAMPs by substitution of anionic cell surface constituents with cationic molecules; biosynthesis and crosslinking of cell envelope components; external trapping mechanisms that bind or neutralize the CAMPs by direct secretion of proteins, or the release of CAMPs binding molecules from the host cell surface; membrane efflux pumps; and production of peptidases.

Interactions and regulation (reference wiring, genes placed by orthology)
- C18G peptide activates phoQ.
- phoQ activates phoP.
- OI450_06860 [prtC] inhibits LL-37.
- sapA binds sapB.
- sapD binds sapB.
- sapF binds sapC.
- nlpE activates cpxA.
- cpxA activates cpxR.
- cpxR induces expression of amiC/amiB, OI450_08395 [ldtA_B_C_E], degP, dsbA and ppiA.
- OI450_04695 [acrA] binds OI450_04690 [acrB].
- The complex of OI450_04695 [acrA] + OI450_04690 [acrB] binds tolC.
- lpxA activates KDO2-lipid A.

Genes
- phoQ (OI450_10265): two-component system sensor histidine kinase PhoQ [K07637; EC 2.7.13.3]
- phoP (OI450_10260): two-component system response regulator PhoP [K07660]
- eptB (OI450_18160): kdo(2)-lipid A phosphoethanolamine 7''-transferase [K12975; EC 2.7.8.42]
- sapA (OI450_08700): peptide ABC transporter substrate-binding protein SapA [K19226]
- sapB (OI450_08695): putrescine ABC transporter permease SapB [K19227]
- sapC (OI450_08690): peptide ABC transporter permease SapC [K19228]
- sapD (OI450_08685): peptide ABC transporter ATP-binding protein SapD [K19229]
- sapF (OI450_08680): peptide ABC transporter ATP-binding protein SapF [K19230]
- OI450_06860: serralysin family metalloprotease [K01406; EC 3.4.24.40]
- nlpE (OI450_04225): envelope stress response activation lipoprotein NlpE [K06079]
- cpxA (OI450_17635): envelope stress sensor histidine kinase CpxA [K07640; EC 2.7.13.3]
- cpxR (OI450_17640): envelope stress response regulator transcription factor CpxR [K07662]
- amiC (OI450_04000): N-acetylmuramoyl-L-alanine amidase AmiC [K01448; EC 3.5.1.28]
- amiB (OI450_15550): N-acetylmuramoyl-L-alanine amidase AmiB [K01448; EC 3.5.1.28]
- OI450_08395: L,D-transpeptidase family protein [K19236]
- degP (OI450_13435): serine endoprotease DegP [K04771; EC 3.4.21.107]
- dsbA (OI450_18260): thiol:disulfide interchange protein DsbA [K03673; EC 1.8.4.15]
- ppiA (OI450_16835): peptidylprolyl isomerase A [K03767; EC 5.2.1.8]
- OI450_04695: efflux RND transporter periplasmic adaptor subunit [K03585]
- OI450_04690: efflux RND transporter permease subunit [K18138]
- tolC (OI450_01405): outer membrane channel protein TolC [K12340]
- lpxA (OI450_04175): acyl-ACP--UDP-N-acetylglucosamine O-acyltransferase [K00677; EC 2.3.1.129]
